Proteasome - Poecilia latipinna (sailfin molly)
KEGG pathway plai03050
Organism: Poecilia latipinna (sailfin molly) (Eukaryotes > Animals > Fishes > other Teleostei)
The steps and any description are KEGG's general ones. This genome's genes are matched to them by orthology.
Class: Genetic Information Processing > Folding, sorting and degradation

Genes:
* psma1 (106950935): proteasome subunit alpha type-1 [K02725; EC 3.4.25.1]
* psma2a (106964252): proteasome subunit alpha type-2 [K02726; EC 3.4.25.1]
* psma3 (106949994): proteasome subunit alpha type-3 [K02727; EC 3.4.25.1]
* psma4 (106954642): proteasome subunit alpha type-4 [K02728; EC 3.4.25.1]
* psma5 (106950085): proteasome subunit alpha type-5 [K02729; EC 3.4.25.1]
* psma6l (106935416): proteasome subunit alpha type-6-like [K02730; EC 3.4.25.1]
* 106935624: proteasome subunit alpha type-6 [K02730; EC 3.4.25.1]
* psma6a (106954016): proteasome subunit alpha type-6 [K02730; EC 3.4.25.1]
* psma8 (106960711): proteasome subunit alpha type-7 [K02731; EC 3.4.25.1]
* psmb1 (106958993): proteasome subunit beta type-1 [K02732; EC 3.4.25.1]
* psmb2 (106961008): proteasome subunit beta type-2 [K02734; EC 3.4.25.1]
* psmb3 (106951903): proteasome subunit beta type-3 [K02735; EC 3.4.25.1]
* psmb4 (106952730): proteasome subunit beta type-4 [K02736; EC 3.4.25.1]
* psmb5 (106934771): proteasome subunit beta type-5 [K02737; EC 3.4.25.1]
* psmb6 (106941575): proteasome subunit beta type-6-like isoform X1 [K02738; EC 3.4.25.1]
* psmb10 (106937887): proteasome subunit beta type-7-like [K02739; EC 3.4.25.1]
* 106942785: proteasome subunit beta type-7-like [K02739; EC 3.4.25.1]
* 106942855: proteasome subunit beta type-7-like [K02739; EC 3.4.25.1]
* psmb9a (106942623): proteasome subunit beta type-9 [K02741; EC 3.4.25.1]
* psmd2 (106953850): 26S proteasome regulatory subunit N1 [K03028]
* psmd14 (106952830): 26S proteasome non-ATPase regulatory subunit 14 [K03030]
* psmd8 (106934678): 26S proteasome regulatory subunit N12 [K03031]
* psmd1 (106953665): 26S proteasome regulatory subunit N2 [K03032]
* psmd3 (106940634): 26S proteasome regulatory subunit N3 [K03033]
* psmd12 (106957390): 26S proteasome regulatory subunit N5 [K03035]
* psmd6 (106953648): 26S proteasome regulatory subunit N7 [K03037]
* psmd7 (106936634): 26S proteasome regulatory subunit N8 [K03038]
* psmd13 (106949360): 26S proteasome regulatory subunit N9 [K03039]
* psmc2 (106957986): 26S proteasome regulatory subunit T1 [K03061]
* psmc1 (106936199): 26S proteasome regulatory subunit T2 [K03062]
* psmc4 (106964730): 26S proteasome regulatory subunit T3 [K03063]
* psmc6 (106944848): 26S proteasome regulatory subunit T4 [K03064]
* psmc3 (106958989): 26S proteasome regulatory subunit T5 [K03065]
* psmc5 (106963808): 26S proteasome regulatory subunit T6 [K03066]
* 106937396: proteasomal ubiquitin receptor ADRM1-like isoform X1 [K06691]
* psmd9 (106951455): 26S proteasome regulatory subunit N4 [K06693]
* psme1 (106963432): proteasome activator subunit 1 (PA28 alpha) [K06696]
* psme2 (106965302): proteasome activator subunit 2 (PA28 beta) [K06697]
* psme3 (106962223): proteasome activator complex subunit 3 [K06698]
* 106941850: proteasome activator subunit 4 [K06699]
* psme4a (106951876): proteasome activator subunit 4 [K06699]
* psmf1 (106934509): proteasome inhibitor PI31 subunit isoform X1 [K06700]
* psmb11a (106934770): proteasome subunit beta type-11-like [K11598; EC 3.4.25.1]
* psmb11b (106954254): proteasome subunit beta type-11-like [K11598; EC 3.4.25.1]
* pomp (106958662): proteasome maturation protein [K11599]
